GMP biosynthesis in Actinacidiphila reveromycinica

Class: Purine metabolism. Proteins placed by automatic annotation (unreviewed entries).

Sub-pathway: GMP from XMP (L-Gln route)
Step 1 of 1: GMP synthase (glutamine-hydrolyzing) (EC 6.3.5.2). Genes: guaA (RVR_6308, A0A7U3UVP9)
  XMP + L-glutamine + ATP + H2O = GMP + L-glutamate + AMP + diphosphate + 2 H(+) [RHEA:11680]
